Organism: Marmoricola solisilvae YR1, genome GCF_031656915.1 (Actinomycetota); 13 of 16 orthologous groups of one pathway present.

- GltA, Citrate synthase (COG0372; EC 2.3.3.16): Q9R13_RS09075 (WP_310964780.1, 367 aa), Q9R13_RS10110 (WP_310961021.1, 442 aa)
  oxaloacetate + acetyl-CoA + H2O = citrate + CoA + H(+)
- AcnA, Aconitase A (COG1048; EC 4.2.1.3): Q9R13_RS03870 (WP_310963758.1, 949 aa), Q9R13_RS09800 (WP_310964937.1, 648 aa)
  citrate = D-threo-isocitrate
- IcdM, Isocitrate dehydrogenase (COG2838; EC 1.1.1.42): Q9R13_RS07730 (WP_310964498.1, 742 aa)
  D-threo-isocitrate + NADP(+) = 2-oxoglutarate + CO2 + NADPH
- LeuB, Isocitrate dehydrogenase (COG0473; EC 1.1.1.42): Q9R13_RS19170 (WP_310962775.1, 362 aa)
  D-threo-isocitrate + NADP(+) = 2-oxoglutarate + CO2 + NADPH
- SucA, 2-oxoglutarate dehydrogenase complex, dehydrogenase (E1) component (COG0567; EC 1.2.4.2): Q9R13_RS18415 (WP_310962629.1, 1254 aa)
  N(6)-[(R)-lipoyl]-L-lysyl-[protein] + 2-oxoglutarate + H(+) = N(6)-[(R)-S(8)-succinyldihydrolipoyl]-L-lysyl-[protein] + CO2
- SucD, Succinyl-CoA synthetase, alpha subunit (COG0074; EC 6.2.1.5): Q9R13_RS07790 (WP_310964511.1, 297 aa), Q9R13_RS17975 (WP_310962541.1, 489 aa)
  succinate + ATP + CoA = succinyl-CoA + ADP + phosphate
- SucC, Succinyl-CoA synthetase, beta subunit (COG0045; EC 6.2.1.5): Q9R13_RS07795 (WP_310964512.1, 393 aa)
  succinate + ATP + CoA = succinyl-CoA + ADP + phosphate
- SdhA, Succinate dehydrogenase, flavoprotein subunit (COG1053; EC 1.3.5.1): Q9R13_RS00525 (WP_310963082.1, 505 aa), Q9R13_RS03540 (WP_310963690.1, 567 aa), Q9R13_RS07665 (WP_310964485.1, 637 aa), Q9R13_RS07680 (WP_310965058.1, 672 aa), Q9R13_RS12930 (WP_310961586.1, 485 aa)
  a quinone + succinate = fumarate + a quinol
- SdhB/FrdB, Succinate dehydrogenase, Fe-S protein subunit (COG0479; EC 1.3.5.1): Q9R13_RS07660 (WP_310964484.1, 258 aa), Q9R13_RS07685 (WP_310964488.1, 247 aa)
  a quinone + succinate = fumarate + a quinol
- TtdA, Fumarate hydratase class I, N-terminal domain (COG1951; EC 4.2.1.2): Q9R13_RS09500 (WP_310964876.1, 566 aa)
  (S)-malate = fumarate + H2O
- FumA, Fumarate hydratase class I, C-terminal domain (COG1838; EC 4.2.1.2): Q9R13_RS09500 (WP_310964876.1, 566 aa)
  (S)-malate = fumarate + H2O
- FumC, Fumarase hydratase, class II (COG0114; EC 4.2.1.2): Q9R13_RS09510 (WP_310964878.1, 468 aa)
  (S)-malate = fumarate + H2O
- Mdh, Malate dehydrogenase (COG0039; EC 1.1.1.37): Q9R13_RS07745 (WP_310964502.1, 329 aa), Q9R13_RS11105 (WP_310961245.1, 391 aa)
  (S)-malate + NAD(+) = oxaloacetate + NADH + H(+)
Not found in this genome: AcnB (COG1049), Icd (COG0538), AllD (COG2055)

Pathway or system: TCA cycle.
